MapMan bin: Vesicle trafficking > post-Golgi trafficking > vesicle tethering > Golgin-mediated tethering > golgin (GRIP)
Species: Tarenaya hassleriana
Database: MapMan bin assignment (PLAZA 5.0)
Identifier: 22.3.4.10.1
Parent bin: Vesicle trafficking > post-Golgi trafficking > vesicle tethering > Golgin-mediated tethering

Genes assigned to this bin (1):
- THA.LOC104826465
